Organism: Massilia aurea. Proteins placed by automatic annotation (unreviewed entries).

Member: ribonucleoside-diphosphate reductase (EC 1.17.4.1). Genes: NM04_20595 (A0A422QG54), NM04_20590 (A0A422QG61), HD842_003802 (A0A7W9X387), HD842_003801 (A0A7W9X3J1)
  a 2'-deoxyribonucleoside 5'-diphosphate + [thioredoxin]-disulfide + H2O = a ribonucleoside 5'-diphosphate + [thioredoxin]-dithiol [RHEA:23252]

Pathway: DNA replication (genetic information processing) in Massilia aurea.
